MapMan bin: Photosynthesis > photophosphorylation > photosystem II > assembly > assembly factor (LPA3)
Species: Saccharum spontaneum
Database: MapMan bin assignment (PLAZA 5.0)
Identifier: 1.1.1.3.3
Parent bin: Photosynthesis > photophosphorylation > photosystem II > assembly

Genes assigned to this bin (3):
- Sspon.04G0020370-1A
- Sspon.04G0020370-2B
- Sspon.04G0020370-3D
